# Glycerolipid metabolism - Pseudomonas extremorientalis 1502IPR-01
KEGG pathway pext00561
Organism: Pseudomonas extremorientalis 1502IPR-01
Projected from a reference pathway through KEGG orthologs, so not all of it need apply to this organism.
Only part of this genome's gene assignments is listed here.
Class: Metabolism > Lipid metabolism

Reactions
- sn-Glycerol 3-phosphate => 1-Acyl-sn-glycerol 3-phosphate. sn-Glycerol 3-phosphate + Acyl-CoA <=> 1-Acyl-sn-glycerol 3-phosphate + CoA (R00851, EC 2.3.1.15). Catalysed by glycerol-3-phosphate O-acyltransferase: plsB (LUU92_06495).
